Proline biosynthesis in Aliarcobacter butzleri RM4018

Genome GCF_000014025.1 (Campylobacterota); 3 of 4 orthologous groups present.

- ProB, Glutamate 5-kinase (COG0263; EC 2.7.2.11): ABU_RS08035 (WP_012147595.1, 254 aa)
- ProA, Gamma-glutamyl phosphate reductase (COG0014; EC 1.2.1.41): ABU_RS08785 (WP_012147724.1, 412 aa)
- ProC, Pyrroline-5-carboxylate reductase (COG0345; EC 1.5.1.2): ABU_RS02955 (WP_012012376.1, 254 aa)
Not found in this genome: OCDMu (COG2423)
